Organism: Oryza sativa ssp. indica
Source: MapMan bin assignment (PLAZA 5.0)

Component (1):
OsR498G0306171000.01

Component (1):
OsR498G0305625300.01

MapMan bin: External stimuli response > symbiont > symbiosis signalling pathway > NSP1-NSP2 nodulation initiation complex
Identifier: 26.10.1.6
Parent bin: External stimuli response > symbiont > symbiosis signalling pathway
Child terms with annotated genes: External stimuli response > symbiont > symbiosis signalling pathway > NSP1-NSP2 nodulation initiation complex > component NSP1 (1); External stimuli response > symbiont > symbiosis signalling pathway > NSP1-NSP2 nodulation initiation complex > component NSP2 (1)
